Glycine biosynthesis in Lactobacillus helveticus CIRM-BIA 953

Class: Amino-acid biosynthesis. Proteins placed by automatic annotation (unreviewed entries).

Sub-pathway: glycine from L-serine
Step 1 of 1: glycine hydroxymethyltransferase (EC 2.1.2.1). Genes: glyA (LHCIRMBIA953_00171, U4QFS3)
  (6R)-5,10-methylene-5,6,7,8-tetrahydrofolate + glycine + H2O = (6S)-5,6,7,8-tetrahydrofolate + L-serine [RHEA:15481]
